D-ribose degradation in Vibrio renipiscarius

Class: Carbohydrate metabolism. Proteins placed by automatic annotation (unreviewed entries).

Sub-pathway: D-ribose 5-phosphate from beta-D-ribopyranose
Step 1 of 2: D-ribose pyranase (EC 5.4.99.62). Genes: rbsD (OJ16_17510, A0A0C2JIR7)
  beta-D-ribopyranose = beta-D-ribofuranose [RHEA:25432]
Step 2 of 2: ribokinase (EC 2.7.1.15). Genes: rbsK (OJ16_17515, A0A0C2K788), rbsK (OJ16_17530, A0A0C2NNN5)
  D-ribose + ATP = D-ribose 5-phosphate + ADP + H(+) [RHEA:13697]
